# Do019134.1 targets

Organism: Dichanthelium oligosanthes
Source: PlantRegMap
Method: promoter motif matches that lie in conserved elements or pass the FunTFBS conservation filter

Targets with a functional binding site (FunTFBS) (9):
Do020485.1, Do015092.1, Do019502.1, Do007727.1, Do012262.1, Do019435.1, Do023642.1, Do014704.1, Do014841.1

Targets with a motif in a conserved element (15):
Do002205.1, Do003733.1, Do005458.1, Do006357.1, Do009576.1, Do012979.1, Do013014.1, Do017615.1, Do018111.1, Do018415.1, Do021969.1, Do022599.1, Do024063.1, Do025666.1, Do028415.1
